Organism: Aporhodopirellula rubra. Proteins placed by automatic annotation (unreviewed entries).

Sub-pathway: lipid IV(A) from (3R)-3-hydroxytetradecanoyl-[acyl-carrier-protein] and UDP-N-acetyl-alpha-D-glucosamine
Step 2 of 6: UDP-3-O-acyl-N-acetylglucosamine deacetylase (EC 3.5.1.108). Genes: FHS27_002934 (A0A7W5H6M7)
  a UDP-3-O-[(3R)-3-hydroxyacyl]-N-acetyl-alpha-D-glucosamine + H2O = a UDP-3-O-[(3R)-3-hydroxyacyl]-alpha-D-glucosamine + acetate [RHEA:67816]
Step 6 of 6: tetraacyldisaccharide 4'-kinase (EC 2.7.1.130). Genes: lpxK (FHS27_002947, A0A7W5H6C0)
  a lipid A disaccharide + ATP = a lipid IVA + ADP + H(+) [RHEA:67840]

Pathway: lipid IV(A) biosynthesis (glycolipid biosynthesis) in Aporhodopirellula rubra.
